A KEGG organism pathway
Organism: Marmota marmota marmota (Alpine marmot) (Eukaryotes > Animals > Mammals > Rodents)
Derived from the reference map by orthology, which does not show that the pathway is active here.

## Interactions and regulation (reference wiring, genes placed by orthology)
Key: -> activation, -| inhibition, => induced expression, =| repressed expression, --- binding, -+- dissociation, ..> indirect effect, -/- lost interaction, ... state change.
Il25 -> the complex of Il17ra + Il17rb
the complex of Il17ra + Il17rb -> Tradd; the complex of Traf6 + Traf3ip2
Tradd -> Fadd
Fadd -> Casp3/Casp8/107158031 [CASP3]
the complex of Traf6 + Traf3ip2 -> Nfkb1/Rela; Fos group (Fos, Fosb, Jun, Fosl1) (indirect effect)
Fos group => Il4; Il5; Il13; Ccl17
Nfkb1/Rela => Il4; Il5; Il13; Ccl17
Traf3ip2 -> Il17a; Il17ra
Il17a -> the complex of Il17ra + Il17rc
the complex of Il17ra + Il17rc -> Mapk3/Mapk1; Gsk3b (indirect effect)
the complex of Il17ra + Il17rc --- Traf3ip2
Traf3ip2 -> the complex of Traf5 + Traf2
Traf3ip2 -> Traf6 (ubiquitination)
Traf6 -> the complex of Map3k7 + Tab3 + Tab2
Traf6 -> Mapk14 group (Mapk14, Mapk13, Mapk8, Mapk10, Mapk9, Mapk3, Mapk1, Mapk6, Mapk4, Mapk7, Mapk15, 107134469 [P38], 107134485 [P38], 107160230 [P38], 107144171 [JNK]) (indirect effect)
the complex of Map3k7 + Tab3 + Tab2 -> the complex of Ikbkb + Chuk + Ikbkg (phosphorylation)
the complex of Ikbkb + Chuk + Ikbkg phosphorylates Nfkbia
Mapk14 group -> Fos group
Fos group => 107158780 [CXCL1_2_3]/107158783 [CXCL1_2_3]; Cxcl5; Cxcl8/125611315 [IL8]; Cxcl10; 107155306 [CCL2]; Ccl20; Il6; Tnf; Ptgs2; Csf3; Csf2; 107158163 [DEFB4]; Muc5b; S100a7; S100a8; S100a9; Lcn2; Mmp1; 107145902 [MMP3]; Mmp9; Mmp13
the complex of Traf5 + Traf2 -> Elavl1
the complex of Traf5 + Traf2 -| Srsf1
Traf3 -| the complex of Il17ra + Il17rc
the complex of Tnfaip3 + Anapc5 -| Traf6
the complex of Tnfaip3 + Anapc5 --- the complex of Il17ra + Il17rc
Tbk1 -| Traf3ip2 (phosphorylation)
Nfkb1/Rela => 107158780 [CXCL1_2_3]/107158783 [CXCL1_2_3]; Cxcl5; Cxcl8/125611315 [IL8]; Cxcl10; 107155306 [CCL2]; Ccl20; Il6; Tnf; Ptgs2; Csf3; Csf2; 107158163 [DEFB4]; Muc5b; S100a7; S100a8; S100a9; Lcn2; Mmp1; 107145902 [MMP3]; Mmp9; Mmp13
Nfkb1/Rela -+- Nfkbia
Il17f -> the complex of Il17ra + Il17rc
Traf4 -| Traf3ip2
Ikbke -> Traf3ip2 (phosphorylation)
Usp25 -| Traf6; the complex of Traf5 + Traf2
Il17c -> the complex of Il17ra + Il17re
the complex of Il17ra + Il17re -> the complex of Traf6 + Traf3ip2
the complex of Traf6 + Traf3ip2 -> Nfkb1/Rela; Fos group (indirect effect)
Fos group => Il1b; Ifng
Nfkb1/Rela => Il1b; Ifng
Il17b -> Il17rb
Il17rb -> the complex of Traf6 + Traf3ip2
the complex of Traf6 + Traf3ip2 -> Nfkb1/Rela; Fos group (indirect effect)

## Genes
Mmp1 (107145904): interstitial collagenase [K01388; EC 3.4.24.7]
107145902: stromelysin-1-like isoform X1 [K01394; EC 3.4.24.17]
Mmp9 (107136735): matrix metalloproteinase-9 [K01403; EC 3.4.24.35]
Casp3 (107142678): caspase-3 isoform X1 [K02187; EC 3.4.22.56]
107158031: caspase-3-like [K02187; EC 3.4.22.56]
Fadd (107157044): FAS-associated death domain protein [K02373]
Nfkb1 (107141352): nuclear factor NF-kappa-B p105 subunit isoform X1 [K02580]
Gsk3b (107136282): glycogen synthase kinase-3 beta isoform X1 [K03083; EC 2.7.11.26]
Tnf (107143715): tumor necrosis factor [K03156]
Tradd (107151005): tumor necrosis factor receptor type 1-associated DEATH domain protein [K03171]
Traf2 (107159171): TNF receptor-associated factor 2 isoform X2 [K03173; EC 2.3.2.27]
Traf3 (107150805): TNF receptor-associated factor 3 isoform X1 [K03174]
Traf6 (107135761): TNF receptor-associated factor 6 [K03175; EC 2.3.2.27]
Anapc5 (107156419): anaphase-promoting complex subunit 5 [K03352]
Hsp90ab1 (107143959): heat shock protein HSP 90-beta [K04079]
Hsp90aa1 (107150665): heat shock protein HSP 90-alpha isoform X1 [K04079]
Mapk3 (107146562): mitogen-activated protein kinase 3 [K04371; EC 2.7.11.24]
Mapk1 (107154676): mitogen-activated protein kinase 1 [K04371; EC 2.7.11.24]
Fos (107149351): protein c-Fos [K04379]
Casp8 (107138607): caspase-8 isoform X1 [K04398; EC 3.4.22.61]
Tab2 (107156048): TGF-beta-activated kinase 1 and MAP3K7-binding protein 2 isoform X1 [K04404]
Map3k7 (107153854): mitogen-activated protein kinase kinase kinase 7 isoform X1 [K04427; EC 2.7.11.25]
107144171: LOW QUALITY PROTEIN: mitogen-activated protein kinase 8-like [K04440; EC 2.7.11.24]
Mapk8 (107153372): mitogen-activated protein kinase 8 isoform X1 [K04440; EC 2.7.11.24]
Mapk10 (107153644): mitogen-activated protein kinase 10 isoform X1 [K04440; EC 2.7.11.24]
Mapk9 (107159793): mitogen-activated protein kinase 9 isoform X1 [K04440; EC 2.7.11.24]
107134469: mitogen-activated protein kinase 12 isoform X1 [K04441; EC 2.7.11.24]
107134485: mitogen-activated protein kinase 11 [K04441; EC 2.7.11.24]
Mapk14 (107143838): mitogen-activated protein kinase 14 isoform X1 [K04441; EC 2.7.11.24]
Mapk13 (107143841): mitogen-activated protein kinase 13 isoform X3 [K04441; EC 2.7.11.24]
107160230: mitogen-activated protein kinase 12-like isoform X1 [K04441; EC 2.7.11.24]
Jun (107141712): transcription factor Jun [K04448]
Mapk7 (107157135): mitogen-activated protein kinase 7 [K04464; EC 2.7.11.24]
Chuk (107149793): inhibitor of nuclear factor kappa-B kinase subunit alpha isoform X1 [K04467; EC 2.7.11.10]
Fosl1 (107156950): fos-like antigen 1 [K04502]
Il1b (107154164): interleukin-1 beta [K04519]
Ifng (107140076): interferon gamma [K04687]
Nfkbia (107143750): NF-kappa-B inhibitor alpha [K04734]
Rela (107156942): transcription factor p65 [K04735]
Il17ra (107154895): interleukin-17 receptor A [K05164]
Il17rb (107149624): interleukin 17 receptor B [K05165]
Il17rc (107150130): interleukin-17 receptor C [K05166]
Il17re (107150128): interleukin 17 receptor E [K05168]
Il6 (107146026): interleukin-6 [K05405]
Tbk1 (107140093): serine/threonine-protein kinase TBK1 [K05410; EC 2.7.11.10]
Csf3 (107150629): granulocyte colony-stimulating factor [K05423]
Csf2 (107148177): granulocyte-macrophage colony-stimulating factor [K05427]
Il5 (107148178): interleukin-5 [K05428]
Il4 (107148001): interleukin-4 [K05430]
Il13 (107148000): interleukin-13 [K05435]
Il17a (107144093): interleukin-17A [K05489]
Il17b (107135678): interleukin 17B [K05490]
Il17c (107151025): interleukin 17C [K05491]
Il17d (107153755): interleukin 17D [K05492]
Il25 (107143946): interleukin 17E [K05493]
Il17f (107143667): interleukin 17F [K05494]
107158780: uncharacterized protein LOC107158780 isoform X1 [K05505]
107158783: growth-regulated protein homolog gamma isoform X1 [K05505]
Cxcl5 (107158772): C-X-C motif chemokine 5/6 [K05506]
Mapk6 (107138092): mitogen-activated protein kinase 6 [K06855; EC 2.7.11.24]
Mapk4 (107139504): mitogen-activated protein kinase 4 [K06855; EC 2.7.11.24]
Ikbkb (107159633): inhibitor of nuclear factor kappa-B kinase subunit beta isoform X1 [K07209; EC 2.7.11.10]
Ikbkg (107160284): NF-kappa-B essential modulator isoform X3 [K07210]
Ikbke (107140610): inhibitor of nuclear factor kappa-B kinase subunit epsilon [K07211; EC 2.7.11.10]
Mmp13 (107145999): matrix metalloproteinase-13 (collagenase 3) [K07994; EC 3.4.24.-]
Fosb (107151348): protein FosB [K09029]
Hsp90b1 (107139953): endoplasmin [K09487]
Traf4 (107155151): TNF receptor-associated factor 4 [K09848]
Traf5 (107140575): TNF receptor-associated factor 5 isoform X2 [K09849]
Cxcl8 (107158812): interleukin-8 [K10030]
125611315: C-X-C motif chemokine 15-like [K10030]
Usp25 (107136102): ubiquitin carboxyl-terminal hydrolase 25 isoform X2 [K11849; EC 3.4.19.12]
Tnfaip3 (107155678): tumor necrosis factor alpha-induced protein 3 [K11859; EC 3.4.19.12]
Ptgs2 (107147540): prostaglandin G/H synthase 2 [K11987; EC 1.14.99.1]
Cxcl10 (107153714): C-X-C motif chemokine 10 [K12671]
Tab3 (107144286): TGF-beta-activated kinase 1 and MAP3K7-binding protein 3 isoform X1 [K12793]
Srsf1 (107150411): serine/arginine-rich splicing factor 1 [K12890]
Elavl1 (107157361): ELAV-like protein 1 [K13088]
Muc5b (107156907): mucin-5B [K13908]
107155306: C-C motif chemokine 2 [K14624]
Ccl20 (107138762): C-C motif chemokine 20 [K14625]
Mapk15 (107134772): mitogen-activated protein kinase 15 isoform X1 [K19603; EC 2.7.11.24]
Ccl17 (107144934): C-C motif chemokine 17 [K21083]
107158163: beta-defensin 3 [K21100]
Traf3ip2 (107154637): adaptor protein CIKS [K21124]
S100a7 (125620291): protein S100-A7 [K21126]
S100a8 (107156642): protein S100-A8 [K21127]
S100a9 (107156780): protein S100-A9 [K21128]
Lcn2 (107152050): lipocalin 2 [K21129]

The pathway described above: IL-17 signaling pathway - Marmota marmota marmota (Alpine marmot)
KEGG pathway mmma04657
Class: Organismal Systems > Immune system
